# Starch and sucrose metabolism - Encephalitozoon intestinalis
KEGG pathway ein00500
Organism: Encephalitozoon intestinalis (Eukaryotes > Fungi > Fungi incertae sedis > Microsporidia)
Derived from the reference map by orthology, which does not show that the pathway is active here.
Only part of this genome's gene assignments is listed here.
Class: Metabolism > Carbohydrate metabolism

[Reactions]
* D-Glucose => D-Glucose 6-phosphate. ATP + D-Glucose <=> ADP + D-Glucose 6-phosphate (R00299, EC 2.7.1.1). Catalysed by hexokinase: Eint_111430.
* alpha,alpha-Trehalose => D-Glucose. alpha,alpha-Trehalose + H2O <=> 2 D-Glucose (R00010, EC 3.2.1.28). Catalysed by alpha,alpha-trehalase: Eint_021330.
* D-Glucose 6-phosphate <=> D-Fructose 6-phosphate (R00771, EC 5.3.1.9). Catalysed by glucose-6-phosphate isomerase: Eint_050670.
* D-Fructose => D-Fructose 6-phosphate. ATP + D-Fructose <=> ADP + D-Fructose 6-phosphate (R00760, EC 2.7.1.1). Catalysed by hexokinase: Eint_111430.
